FMN biosynthesis in Dendroctonus ponderosae

Class: Cofactor biosynthesis. Proteins placed by automatic annotation (unreviewed entries).

Sub-pathway: FMN from riboflavin (ATP route)
Step 1 of 1: riboflavin kinase (EC 2.7.1.26). Genes: J3JTL6
  riboflavin + ATP = FMN + ADP + H(+) [RHEA:14357]
